Nutrient uptake > transition metal homeostasis > uptake systems
Glycine max, MapMan bin assignment (MapMan store resource 533)

Identifier: 25.4.1
Parent bin: Nutrient uptake > transition metal homeostasis
Child terms with annotated genes: Nutrient uptake > transition metal homeostasis > uptake systems > reduction-based strategy (11); Nutrient uptake > transition metal homeostasis > uptake systems > chelation-based strategy (12)

Nutrient uptake > transition metal homeostasis > uptake systems > reduction-based strategy (11):
- glyma.05g041200
- LOC100779692 (ferric reduction oxidase 2)
- LOC100790114 (ferric reduction oxidase 2)
- LOC100794343 (ferric reduction oxidase 7, chloroplastic)
- LOC100796460 (ferric reduction oxidase 2)
- LOC100804994 (ferric reduction oxidase 7, chloroplastic)
- LOC100814642 (ferric reduction oxidase 2)
- LOC100816560 (ferric reduction oxidase 8, mitochondrial)
- LOC102664895 (RING-H2 finger protein ATL56)
- LOC102670430 (RING-H2 finger protein ATL56)
- LOC112998154 (ferric reduction oxidase 4)

Nutrient uptake > transition metal homeostasis > uptake systems > chelation-based strategy (12):
F6'H1, glyma.u017400, LOC100527581, LOC100775553, LOC100777556, LOC100794250, LOC100803630, LOC100803722, LOC100814069, LOC100817021, LOC100819726, LOC102659647
